MapMan bin: "micro RNA, natural antisense etc"
Species: Chlamydomonas reinhardtii
Database: MapMan bin assignment (MapMan 3, JGI v5.5)
Identifier: 32

Genes assigned to this bin (1):
- CHLRE_09g390430v5 (uncharacterized protein)
